Acyl-CoA synthetase pathway

Organism: Pisum sativum
Source: Plant Reactome R-PSA-1119623

Inferred computationally, by protein orthology, from the curated rice pathway; names of forms and residue numbers follow that pathway's proteins.

Parent pathway: Fatty acid and lipid metabolism

Steps:

(1) a fatty acid+coenzyme A+ATP->a fatty acyl CoA+diphosphate+AMP
Equation: a fatty acid + CoA-SH + ATP => FACoA + PPi + AMP
Location: cytosol
Catalysed by: Long-chain-fatty-acid--CoA ligase., long-chain fatty acid-CoA ligase activity (EC 6.2.1.3)
Where:
  a fatty acid = fatty acid
  CoA-SH = coenzyme A(4-)
  FACoA = fatty acyl-CoA(4-)
  Long-chain-fatty-acid--CoA ligase. = any of Homologues of Long-chain-fatty-acid--CoA ligase (LOC_OS12G07110.1), Psat5g104800
  Homologues of Long-chain-fatty-acid--CoA ligase (LOC_OS12G07110.1) = any of Psat5g088080, Psat6g041040

Participating genes (3): Psat5g088080, Psat5g104800, Psat6g041040